A KEGG organism pathway
Organism: Moraxella ovis (Prokaryotes > Bacteria > other Gammaproteobacteria > Moraxella)
The steps and any description are KEGG's general ones. This genome's genes are matched to them by orthology.

[Genes]
* MOVS_09785: DNA polymerase III subunit epsilon [K02342; EC 2.7.7.7]
* MOVS_04970: DNA polymerase III subunit epsilon [K14159; EC 3.1.26.4, 2.7.7.7]
* MOVS_04210: DNA polymerase III subunit alpha [K02337; EC 2.7.7.7]
* MOVS_05275: hypothetical protein [K02343; EC 2.7.7.7]
* MOVS_06310: DNA polymerase III subunit delta' [K02341; EC 2.7.7.7]
* MOVS_03590: hypothetical protein [K02340; EC 2.7.7.7]
* MOVS_00010: DNA polymerase III subunit beta [K02338; EC 2.7.7.7]
* MOVS_05670: DNA helicase [K02314; EC 5.6.2.3]
* MOVS_05050: hypothetical protein [K02316; EC 2.7.7.101]
* MOVS_08625: hypothetical protein [K03111]
* MOVS_06565: hypothetical protein [K03470; EC 3.1.26.4]
* MOVS_08895: DNA polymerase I [K02335; EC 2.7.7.7]
* ligA (MOVS_00590): NAD-dependent DNA ligase LigA [K01972; EC 6.5.1.2]

This pathway is DNA replication - Moraxella ovis.
KEGG pathway moi03030
Class: Genetic Information Processing > Replication and repair
